# Glycerophospholipid metabolism - Streptomyces prasinus
KEGG pathway spra00564
Organism: Streptomyces prasinus (Prokaryotes > Bacteria > Actinomycetota > Streptomyces)
The steps and any description are KEGG's general ones. This genome's genes are matched to them by orthology.
Class: Metabolism > Lipid metabolism

[Phosphatidylethanolamine (PE) biosynthesis, PA => PS => PE (module M00093, complete in this genome)]
1) Phosphatidate => CDP-diacylglycerol. CTP + Phosphatidate <=> Diphosphate + CDP-diacylglycerol (R01799, EC 2.7.7.41). Catalysed by phosphatidate cytidylyltransferase: CP972_25525.
2) CDP-diacylglycerol => Phosphatidylserine. CDP-diacylglycerol + L-Serine <=> CMP + Phosphatidylserine (R01800, EC 2.7.8.8). Catalysed by CDP-diacylglycerol---serine O-phosphatidyltransferase: pssA (CP972_29665).
3) Phosphatidylserine => Phosphatidylethanolamine. Phosphatidylserine <=> Phosphatidylethanolamine + CO2 (R02055, EC 4.1.1.65). Catalysed by phosphatidylserine decarboxylase: CP972_29670.

[Further reactions]
  1,2-Diacyl-sn-glycerol => Phosphatidate. ATP + 1,2-Diacyl-sn-glycerol <=> ADP + Phosphatidate (R02240, EC 2.7.1.107). Catalysed by diacylglycerol kinase (ATP): CP972_07265.
  sn-Glycero-3-phosphocholine => sn-Glycerol 3-phosphate + Choline. sn-Glycero-3-phosphocholine + H2O <=> Choline + sn-Glycerol 3-phosphate (R01030, EC 3.1.4.46). Catalysed by glycerophosphoryl diester phosphodiesterase: CP972_06885, CP972_08960, CP972_18505, CP972_04940, CP972_06170, CP972_25590, CP972_29915.
  sn-Glycerol 3-phosphate <=> Glycerone phosphate. sn-Glycerol 3-phosphate + NAD+ <=> Glycerone phosphate + NADH + H+ (R00842, EC 1.1.1.94). Catalysed by glycerol-3-phosphate dehydrogenase (NAD(P)+): CP972_25255.
  1-Acyl-sn-glycerol 3-phosphate => Phosphatidate. Phosphatidate + CoA <=> 1-Acyl-sn-glycerol 3-phosphate + Acyl-CoA (R02241, EC 2.3.1.51). Catalysed by 1-acyl-sn-glycerol-3-phosphate acyltransferase: CP972_06890, CP972_07825, CP972_09745, CP972_05440.
  Glycerone phosphate => sn-Glycerol 1-phosphate. sn-Glycerol 1-phosphate + NAD+ <=> Glycerone phosphate + NADH + H+ (R05679, EC 1.1.1.261). Catalysed by glycerol-1-phosphate dehydrogenase [NAD(P)+]: CP972_30925.
  Glycerone phosphate => sn-Glycerol 1-phosphate. sn-Glycerol 1-phosphate + NADP+ <=> Glycerone phosphate + NADPH + H+ (R05680, EC 1.1.1.261). Catalysed by glycerol-1-phosphate dehydrogenase [NAD(P)+]: CP972_30925.
  sn-Glycerol 3-phosphate <=> Glycerone phosphate. sn-Glycerol 3-phosphate + NADP+ <=> Glycerone phosphate + NADPH + H+ (R00844, EC 1.1.1.94). Catalysed by glycerol-3-phosphate dehydrogenase (NAD(P)+): CP972_25255.
  sn-Glycerol 3-phosphate <=> Glycerone phosphate. sn-Glycerol 3-phosphate + FAD <=> Glycerone phosphate + FADH2 (R00848, EC 1.1.5.3). Catalysed by glycerol-3-phosphate dehydrogenase: CP972_07420, CP972_21765, CP972_02605.
  sn-Glycero-3-phosphoethanolamine => Ethanolamine + sn-Glycerol 3-phosphate. sn-Glycero-3-phosphoethanolamine + H2O <=> Ethanolamine + sn-Glycerol 3-phosphate (R01470, EC 3.1.4.46). Catalysed by glycerophosphoryl diester phosphodiesterase: CP972_06885, CP972_08960, CP972_18505, CP972_04940, CP972_06170, CP972_25590, CP972_29915.
  CDP-diacylglycerol => Phosphatidylglycerophosphate. CDP-diacylglycerol + sn-Glycerol 3-phosphate <=> CMP + Phosphatidylglycerophosphate (R01801, EC 2.7.8.5). Catalysed by CDP-diacylglycerol---glycerol-3-phosphate 3-phosphatidyltransferase: CP972_06610, pgsA (CP972_26035).
  CDP-diacylglycerol + Phosphatidylglycerol => Cardiolipin. Phosphatidylglycerol + CDP-diacylglycerol <=> Cardiolipin + CMP (R02030, EC 2.7.8.41). Catalysed by cardiolipin synthase (CMP-forming): CP972_06025.
  Phosphatidylglycerol => Cardiolipin. 2 Phosphatidylglycerol <=> Cardiolipin + Glycerol (R07390, EC 2.7.8.-). Catalysed by cardiolipin synthase A/B: CP972_29575.

[Modules complete in this genome]
  Phosphatidylethanolamine (PE) biosynthesis, PA => PS => PE (M00093)
